Organism: Natronomonas pharaonis DSM 2160, genome GCF_000026045.1 (Euryarchaeota); 8 of 13 orthologous groups of one pathway present.

- PanB, Ketopantoate hydroxymethyltransferase (COG0413; EC 2.1.2.11): NP_RS10710 (WP_011323874.1, 268 aa)
- PanE, Ketopantoate reductase (COG1893; EC 1.1.1.169): NP_RS02365 (WP_011322198.1, 299 aa)
- GadA, Aspartate 1-decarboxylase (COG0076; EC 4.1.1.11): NP_RS02995 (WP_011322324.1, 350 aa)
- aPPS, Archaeal pantothenate synthetase (pantoate--beta-alanine ligase, ADP-forming) (COG1701; EC 6.3.2.44): NP_RS02130 (WP_011322151.1, 246 aa)
- PoK, Archaeal pantoate kinase (COG1829; EC 2.7.1.169): NP_RS02120 (WP_011322149.1, 272 aa)
- CoaBC, Phosphopantothenoylcysteine synthetase (COG0452; EC 4.1.1.36;EC 6.3.2.5): NP_RS03430 (WP_011322413.1, 385 aa)
- CAB4, Phosphopantetheine adenylyltransferase (COG1019; EC 2.7.7.3): NP_RS08330 (WP_011323395.1, 163 aa)
- CoaE, Dephospho-CoA kinase (COG0237; EC 2.7.1.24): NP_RS02180 (WP_011322162.1, 177 aa)
Not found in this genome: PanD (COG0853), PanC (COG0414), CoaA (COG1072), PanK (COG5146), CoaD (COG0669)

Pathway or system: Pantothenate/CoA biosynthesis.
